Organism: Bifidobacterium animalis subsp. lactis AD011. Proteins placed by automatic annotation (unreviewed entries).

Sub-pathway: L-isoleucine from 2-oxobutanoate
Step 1 of 4: acetolactate synthase (EC 2.2.1.6). Genes: ilvN (BLA_0263, B8DVR4), ilvB (BLA_0264, B8DVR5)
  2 pyruvate + H(+) = (2S)-2-acetolactate + CO2 [RHEA:25249]
Step 3 of 4: dihydroxy-acid dehydratase (EC 4.2.1.9). Genes: ilvD (BLA_1157, B8DTW6)
  (2R,3R)-2,3-dihydroxy-3-methylpentanoate = (S)-3-methyl-2-oxopentanoate + H2O [RHEA:27694]
  (2R)-2,3-dihydroxy-3-methylbutanoate = 3-methyl-2-oxobutanoate + H2O [RHEA:24809]
Step 4 of 4: branched-chain-amino-acid transaminase (EC 2.6.1.42). Genes: ilvE (BLA_1413, B8DUL9)
  L-valine + 2-oxoglutarate = 3-methyl-2-oxobutanoate + L-glutamate [RHEA:24813]
  L-isoleucine + 2-oxoglutarate = (S)-3-methyl-2-oxopentanoate + L-glutamate [RHEA:24801]
  L-leucine + 2-oxoglutarate = 4-methyl-2-oxopentanoate + L-glutamate [RHEA:18321]

Pathway: L-isoleucine biosynthesis (amino-acid biosynthesis) in Bifidobacterium animalis subsp. lactis AD011.
